# Multi-process regulation > calcium-dependent signalling > calcium sensor and kinase (CCaMK)

Organism: Daucus carota
Source: MapMan bin assignment (PLAZA 5.0)

Genes assigned to this bin (2):
- DCAR_011576
- DCAR_023134

Identifier: 27.7.5
Parent bin: Multi-process regulation > calcium-dependent signalling
